RAP2.6 targets
Arabidopsis thaliana, PlantRegMap

Transcription factor gene: AT1G43160

Targets with a motif in open or footprinted chromatin (1536):
AT3G63390, AT4G25680, RBR1, AT3G58020, AT3G04160, AT2G28600, AT1G48560, AT1G79020, AT4G37380, AT3G25716, CINV1, TTG1, AT2G18410, OMR1, AT2G20280, AT2G30362, UCNL, DBR1, ACS12, AT5G53070, UNE2, AT2G44940, AT1G06900, AT5G63300, AT1G06002,
PPR40, AT5G65207, AT1G53080, AT1G07830, AT2G34970, AT4G00893, AT3G60320, AT1G34360, TUA2, AT1G49140, AT5G18790, AT4G28020, AT1G50510, AT2G43370, AT3G18295, AT1G32610, AT3G62120, MYB77, AT3G51250, AT4G14805, RIE1, ATMRK1, AT1G44770, AT4G13070, AT1G68140,
AT3G55690, AT5G61412, AT1G33290, AT1G05280, UBP17, AT1G52220, AT1G15125, AT5G41170, EMP1, SYP121, AT1G24350, EMB2752, AT2G24395, OTP43, AT5G54860, CSR1, AT5G58490, AT1G24050, AT5G48240, AT3G48810, AT2G18770, OTC, AT1G71900, AT5G42770, AT2G29679,
AT5G58450, HVA22K, AT3G27500, AT2G35050, MSH3, AT5G52070, XRN3, DHAR3, AT2G17030, AT5G01175, AT5G49530, AT1G69000, AT5G23700, AT4G01200, AT4G14920, AT1G70590, AT1G01940, AT4G26120, cpHsc70-2, SDG20, RPN12a, RPL23AA, AT3G15351, GEM, AT1G14810,
AT5G58410, AT2G01480, AT3G15260, RABC2A, AT1G05840, NIT4, AT5G43680, AT1G20410, SVR3, AT1G14345, AT1G48550, AT2G17360, AT1G55625, AT4G00030, AT4G14390, AT5G66860, AT2G41790, FRI, LPD1, AT5G63440, AT2G47090, AT5G25800, AT5G11960, PSAO, NOF1,
AT5G15175, AT5G48980, AT1G77480, AT3G09500, AT4G28180, AT1G09110, AT2G47310, AT5G49700, FRA1, AT4G03460, AT3G58110, AT5G47180, AT1G19025, emb2726, AT1G31410, AT5G16860, DL1E, TAF12, CFIM-25, AT3G62620, PUB23, AT5G02590, RBP45A, RPS2, AT1G48230,
AT3G01060, AT5G57890, AT1G52930, AT4G25386, SVL1, AT2G17020, AT1G02890, AT3G03610, AT4G17760, AT1G71850, FHIT, AT5G63480, AT1G27090, AT3G04350, BPM4, ADNT1, AT1G74330, AT1G18280, PUX5, AT1G17330, AT5G53080, AT1G11640, AT3G06470, AT5G46030, SC35,
AT5G38650, EDA12, AT1G75210, AT5G38520, NAP7, FLA20, RAD51B, MES14, AT1G73710, AT1G44780, AT5G65400, SETH5, NRAMP6, AT4G25300, AT5G02220, AT4G14145, AT5G64180, ATL63, AT5G05550, AT4G09830, AT2G20920, Cpn60beta4, EXO70D1, AT5G45490, AT3G57460,
AT3G61010, ETP1, AT1G76230, AT5G25080, AT1G28540, AT3G51265, AT1G72090, TIC21, SS4, AGD6, AT1G48580, AT3G04890, AT5G05330, SNX2b, AT1G30755, RPL24, AT2G25800, AT4G15820, AT5G15190, AT4G14905, PRORP2, AT3G62950, AT3G44830, emb1974, AT2G03320,
AMT1;1, AT3G09580, AQI, RPT5B, AT5G62580, AT3G07300, AT5G19950, scpl50, AT3G58140, RCY1, AT1G07119, SK20, AT3G01980, AT5G48730, emb2411, SOS4, AT1G56130, AT3G11800, BETA-OHASE 1, AT1G32630, AT4G29410, AT4G27100, ABCE1, AT1G18460, AT2G36430,
AT5G25070, AT1G02740, AT4G01023, AT3G15280, MEF19, AT5G04810, AT5G57150, AT1G21000, AT1G06720, AT4G15730, BTF3, AT1G18680, TAFII15, AT4G21110, HA2, AT5G53490, LFR, AT1G34150, AT5G17847, AT1G04945, AT3G59640, AT1G48950, AT5G42440, GAUT7, ty2,
AT1G23850, AT5G55220, GEA6, AT5G41450, AT5G02280, AT1G33415, AT3G07055, AT3G15290, RLK, AT1G51650, AT3G09430, XDH2, AT2G42230, AT3G51320, AT1G67792, AT1G20065, AT5G47090, ACP4, AT3G54360, AT5G09445, THM1, AT3G50651, AT5G39020, AT1G67170, AT4G29415,
AT4G39150, AT2G23390, WIN1, TDP1, AT5G01940, AT1G56140, AT4G14310, EMB2762, AT5G55855, AT1G08592, AT2G44500, GLCAK, TAF15, MGP3, AT4G27852, AT3G62370, PLSP1, PHR1, AT2G46420, AT5G62840, UKL3, AGP1, MIRO2, ELP2, AT2G06000,
AT4G00895, SBI1, AT5G60700, SEC8, AT1G63810, NAC3, COBL2, AT3G63480, AT3G62810, EX2, AT1G72500, AT2G38790, AT5G02950, HSF1, AT1G72020, AT4G32265, PGSIP6, AT1G12020, FIB1, AT3G24040, COP13, MGP2, HUB2, AT5G19960, AT5G25752,
AT5G44710, ABCG32, EMB3129, AT2G37362, AT4G07408, PAP18, AT4G19150, AT3G51325, AT1G01448, FEI1, AT3G02080, AT2G15630, HAM2, AT2G48100, AT3G19508, SAR1, AT4G35987, AT3G56300, AT3G52860, AT3G01790, AT4G19220, AT3G18190, TIF3B1, AT2G02730, MED22B,
ATZW10, AT1G56085, BIO2, AT5G13590, AP1, AT3G62710, AT3G06520, CLUB, CYP97A3, NDL1, AT2G45290, TERT, AT5G27650, CYCP4;1, POR C, AT5G05450, NDB2, ITPK4, EMB25, AT1G33250, AT3G09890, AN, AT1G72810, AT1G08390, AT1G54670,
AMK2, AT1G72130, AT4G01400, AT1G06730, AT5G07135, AT4G17010, AT2G37585, AT1G44920, TOP3A, AT2G03380, AT1G26470, EIF2, AT4G19390, RLP51, LCD1, AT4G02940, GPCR, ADR1-L1, AT5G47150, AT1G50000, PRMT3, AT2G44578, HDH, AT1G02160, Lhca6,
AT2G41650, IRX9-L, AT2G40020, RS2Z32, AT3G49100, PK1, AT4G25550, AT1G27520, AT1G09280, AT3G57570, ATL43, LCBK1, HO4, PSL4, AT1G68872, RPS14, AT2G03667, EMB1687, c-NAD-MDH1, AT1G12423, AT3G13700, AT3G04850, AT1G20060, AT4G18230, AT3G09750,
AT2G23070, AT5G18200, AT2G18900, REV3, AT1G77370, AT3G15200, AT5G41770, AT2G28920, AGP15, PSB27, SIB1, COAD, AT1G27470, IDH-V, AT3G24570, MAB1, AT4G18465, AT1G48200, HIT1, AT3G09730, AT3G58450, AT3G53890, FUS5, GH9B18, AT1G43245,
AT1G78840, AT2G02440, AT5G06360, AT1G67160, AT2G43800, CER7, AT1G16270, PRMT10, AT3G17626, AT1G60080, AT1G16445, AT5G64735, AT2G44525, EXO70D3, AT5G08110, AT3G22180, ATE1, AT1G31730, AT1G22320, EMB93, AT1G25420, AT4G20030, AT3G57980, ARP6, FIP2,
AT1G24360, AT5G13760, PRHA, AT3G62422, CYP71B21, AT5G07980, AT3G01930, AT5G04885, AT1G04910, AT3G26630, AT5G19050, AT4G00305, CPR5, AT5G07960, OPT4, CXE13, AT3G13500, AT4G37432, PSAH-1, AT1G72120, AT3G25210, UPL1, AT3G50825, AT3G26480, AT2G04520,
AT5G42110, AT4G09810, BT2, AT2G27720, AT1G78790, AT5G15220, AT1G06630, AT1G12800, AT3G15010, AT3G24740, AT1G01930, SPL2, COV1, AT1G76590, AT2G23118, eIFiso4G2, AT4G29050, AT3G10060, AT5G54240, AT3G10030, AT1G14310, AT2G42720, AT1G03150, AT1G26160, AT1G22860,
Cand6, AT2G43235, FBS4, AT3G57440, HMGB2, E1 ALPHA, AT5G06980, MIR161, AT2G37310, AT1G29965, CALS1, AT1G48210, NAGK, AT4G35380, DRT102, ATS1, AT1G25682, AT3G27770, AT1G02960, ABCI20, AT2G14255, AT5G02450, AT3G26920, AT2G39020, AT3G60480,
TAF15b, LCL1, AT1G27480, AT5G09655, Y14, AT5G03350, AT1G62422, AT4G34840, P5CS1, AT5G65495, AT1G72570, AT1G75810, AT4G30990, AT4G13500, AT5G38990, AT4G21770, EIP9, UMAMIT6, AT3G21295, AT1G30910, AT1G53780, PQL3, AT5G59945, AT1G08710, ELF4,
AT2G44255, PIA1, UMAMIT42, RAP2.9, SLO1, MEKK1, RAD54, ASHH1, AT2G33140, G6PD5, AT5G48830, AT4G21300, AT5G35400, ALMT9, EDA41, AT3G13440, AT2G18400, SD3, AT4G04614, AT3G03150, AT3G01820, AT3G04732, AT2G23348, AT5G57070, AT5G01910,
AT2G43110, AT1G32620, AT4G39240, Fes1C, AUG2, AT4G27050, AT2G20784, AT5G65120, AT5G66240, AT2G19280, AT2G01060, AT3G03020, AT4G39404, MAML-4, PP2-A7, AT5G27970, AT1G20480, AT1G49170, HY5, AT5G63010, AT1G50410, AT1G31760, AT1G65070, LTPG1, AT4G34090,
DRM2, RIBA3, AT1G74929, AT2G46060, AT1G75335, AT5G44450, AT3G56840, AT3G12260, emb2737, RPS28, AT3G56830, HSBP, AT1G53785, FZL, ENA, AT4G19610, AT3G47836, AT1G35830, PRA1.F4, AT5G11310, AT1G78265, AT1G79260, AT3G13780, ATVPS33, AT3G06150,
AT5G49555, AT1G31150, CRK24, AT5G16420, AT4G05090, AT5G62760, AT1G29320, AT5G59070, VIP3, PLS, AT3G50800, AT2G44735, OTP51, AT1G10330, AT4G28005, AT1G31870, AT1G70150, AT5G41650, AT5G41100, AT5G04047, AT5G11480, AT1G80865, AT2G46230, AT4G25210, AT5G27730,
AT1G18180, WRKY15, RAD23A, AT4G25719, AT5G59740, AT3G45400, ALG3, AT5G17360, SEC15B, AT5G67411, AT5G01780, Tic20-I, GLN1.3, AT2G24990, SNRK2.3, AT5G44090, AT3G11100, BGLU46, RPI2, PABN1, AT1G43860, AT3G26147, AT4G25070, AT1G50970, PDIL5-1,
EMB2757, AT3G10680, LGT9, FCLY, AT1G62970, ACA11, ATATH8, AT1G02750, DAR3, AT4G21580, AT4G28010, AT3G22980, SIP2, AT5G23520, AT5G22730, ABCB29, HIS1-3, UBQ6, AT1G65080, EIF3G2, AT4G27090, NAC004, AT2G04540, SUVH3, AT4G13720,
EBS5, AT4G33467, AT4G33910, RHB1A, AT5G01670, CPB, HCEF1, PDF2, AT4G11300, AT3G50880, AT4G34910, AT5G26731, AT1G44740, AT3G44430, AGL26, AT2G41178, ECR1, AT5G25440, FBH4, AT3G47890, AT1G26235, SRF6, PLC2, rps15ab, SR34,
AT1G06200, INO80, PAR2, AT5G14850, AT-IE, SHOT1, AT1G21350, FTRA2, EIF3E, MAP1D, AT1G68875, AT1G75200, AT1G10720, AT3G02010, MYB122, AT4G10030, AT5G66080, AT1G06210, BLOS1, FLA16, AT1G78915, AT2G43140, AT5G67170, AT3G46450, AT1G11710,
AT4G01865, AT1G30800, AT5G51770, AT4G25710, AT3G26700, AT1G01890, AT1G61700, AT2G04235, AT1G07990, AT1G16000, AT5G27860, AT3G01920, AT1G03650, PHB2, AT3G05570, AT1G18560, ACA4, AT3G24860, RECQL2, ENO1, ACC1, AT2G38330, BEH4, AT1G73875, AT2G20635,
AT2G44040, AT4G23930, TIM23-1, AT5G16235, AT2G42650, AT3G46750, PTB1, AT2G38430, AT4G08580, AT2G01810, ABO5, SINAT2, SWI3C, FLA8, AT2G46160, AT1G61690, TAFII21, AT2G44420, AT1G31835, AT1G12180, RS31a, AT2G44198, AT2G31018, PAB4, AT5G14011,
CRF1, AT5G01710, HEMC, RAE1, AT1G32520, MIR777, PDE320, ASG3, AT4G39838, AT1G56180, AT3G04600, FRL1, AT5G06330, GIF3, emb2742, AT5G11340, AT4G38225, TRFL7, AT5G26180, APC7, AT3G50790, AT3G11450, AT5G41612, AT3G02760, RS27A,
AT2G45530, TIM13, AT1G74060, AT1G74370, AT3G14920, AT5G65490, AT3G50140, AT5G03490, NTRC, AT2G26810, AT3G29310, AT4G26680, AT5G12190, AT1G57720, VPS15, AT2G27340, AT3G03010, AT2G41760, SETH3, AT3G08520, AT3G29330, GSTU13, AT4G23330, SDHAF2, KEA4,
AT4G28430, AT2G21720, AT4G33905, THO5, PGPS2, PSAH2, MCM8, EMB3143, AT3G20650, DAA1, ANTR2, MEF14, AT5G35930, NHL25, AT3G18230, PGSIP2, FLA10, FMO GS-OX5, NF-YC1, AT3G18410, AT3G25430, RH1, LHCA4, PAP15, GAMMA-H2AX,
AT5G65575, AT1G23220, HDA9, AT5G64170, AT1G14640, NSN1, NDL3, AT3G01800, CIPK7, ASN3, AT3G58660, AT1G06515, AT5G51110, AT5G53440, IMS1, AT4G27660, RGTA1, LPA1, AT1G56080, CAT9, AT3G08960, AT1G73230, AT1G44960, AT1G72530, RALF23,
FDM3, AT2G36240, AT1G34010, AT1G51580, AT1G03140, AT5G48530, PDCB5, AT3G22470, AT5G62900, SIC, AT1G11125, UGT71C3, AT3G18350, AT1G07820, UGD1, AT1G80570, GPAT6, AT5G06120, AT2G32415, AT1G02816, AT2G42240, AT5G06670, AT4G30150, GIP1, AT1G65950,
AT3G54000, UTR1, AT2G44730, AT2G25310, PFK2, ARC3, AT1G44414, MEE12, NADK3, PRA1.G1, MYC3, AT2G39975, AT2G02400, FRL2, AT1G10320, AT5G47930, AT5G25754, NF-YA6, AT5G58340, AT3G11640, AT2G17705, SCAR2, AT3G45050, SDH4, AT3G48460,
RIN1, AT3G05350, ROS3, UBC32, CDPK6, AT3G14120, AKR2, AT2G43990, KDTA, UBP7, AT2G19730, AT2G01070, ENODL7, AT3G51180, AT3G04780, SBP1, AT2G16460, SK21, AT3G62200, NCLPP7, AT4G16900, AT4G29870, AT4G11380, AT5G63000, AT4G32160,
FtsHi1, AT5G65220, AT3G47830, AT4G10750, EYE, AT3G05250, PEP, AT5G43245, FLD, PD1, DRB4, PRA1.E, NTRA, AT5G07890, AT2G33550, MTP11, AT3G16990, AT2G38660, AT1G49380, CKA3, AT2G21690, AT1G02180, AT5G01712, AT5G11330, AT3G11470,
AT5G04670, NIR1, PGN, AT1G20691, GSTF7, AT2G40095, AT1G55265, AT5G49560, AT5G67200, ERH3, AT1G61770, AT2G03660, AT2G44660, AT5G67220, AT3G11591, AT4G21926, AT1G57850, AT4G27510, AT3G44190, CAT5, CER9, AT1G02620, AT1G23970, AT2G05760, AT2G24960,
CIPK4, AT1G20420, ELC, CW7, AT1G21770, AT1G17520, FBA4, PUB49, PP2-A15, AT2G37320, NHL8, AGL30, RAP2.7, AT5G18920, AT5G25450, AT4G35730, AT1G76728, AT1G34315, AT2G27480, AT3G61105, DAU2, AT5G57710, AT1G06060, AT5G19300, eIF6A,
AT5G38212, ETR1, AT5G65445, CESA2, XRN2, AT3G55780, AT1G22882, AT5G06280, CPSF73-II, MHX, RBL2, LBD41, BARD1, AT5G51380, EMB1789, AT5G02815, AT2G31600, AT5G04050, AT4G32960, AT1G52750, AT4G03175, AT2G21290, LOH1, KRP2, RANGAP1,
CGL1, AT4G10740, AT2G43120, ECT3, BAG6, AT1G18540, TEX1, APG3, AT4G15030, AT1G08845, emb2734, CML37, AT1G48640, TPK2, BZIP53, AT5G57290, AT3G56130, AT4G23500, AT5G10540, AT1G47340, AT5G08415, ASHR2, AT1G14780, AT2G31140, SR30,
LHCB4.2, AT1G19485, SDN2, STN8, AT1G70581, AT1G08032, AT5G50230, RAB1C, AT3G59068, AT3G13223, NF-YC4, AT3G09410, MIR414, AT1G53330, AT3G27865, PP2-B1, HOS1, AT1G20490, NFXL2, BAM7, AT3G63400, emb1688, AT5G41640, AT3G15356, emb1513,
AT1G51380, AT3G11460, AT5G66540, GCH, AT3G54366, LACS6, AT1G49150, AT3G61260, AT5G58480, AT5G56460, MIR864, AT2G43690, AT2G26030, CUL1, DI21, AT1G55630, AT1G78990, ORC5, SMO1-2, AT4G26542, AT3G19520, AT5G38220, PPa4, AT-HF, AT2G01710,
MIR823, AT4G00585, RIBA2, VRN5, AT3G25660, SDH2-3, ESP1, AT5G27470, AT5G20190, SMO2-2, AT1G61410, SS1, AT2G44200, AT5G27990, ATE2, AT5G51960, AT3G23750, AT4G27870, YLMG2, AT3G61240, AT5G17370, APPR6, AT2G46900, AT1G50380, AT4G04940,
AT3G01360, AT2G14830, NF-YC11, JAZ8, AT2G20060, COS1, FRS5, BIOF, AT3G02650, TTN5, AT4G23885, AT4G02820, AT2G04230, AT1G54680, AT2G39300, AT4G12005, EXP3, AT3G24580, SULA, AT5G19900, RUS6, SPHK2, AT3G54363, AT2G35040, ORA47,
AT1G32690, WPP1, AT1G51310, AT5G55680, PDE338, AT3G51270, ATG10, AT5G03100, AT1G53760, AT2G22400, AT1G63110, ABR1, AT1G28760, SWAP70, AT1G71740, MLH1, CBL, AT2G42920, LWD2, AT3G21215, LPPbeta, IMD2, MEF29, PRA1.B2, XXT4,
AT3G55160, MEE4, AT3G10860, ATSUV3, AT5G28262, AT3G08910, AT5G19025, ORP1A, SK2, AT5G53850, AT3G52360, NRAMP1, MEE50, UCH1, smB, AT3G06040, AT5G16220, AT3G47840, AT1G06840, AT3G60960, FUT13, AT3G62920, UMAMIT40, PIMT2, MST1,
AT3G60910, AT5G60963, AT5G47210, AT4G10800, ERL2, DBP1, AT1G61415, AT5G55580, AT2G40316, AT3G45040, CBL3, AT1G14990, AT4G15810, ITPK1, PTP1, AT5G45790, AT5G20740, ATARD2, OGG1, SECE1, AT3G24200, AT3G03100, AT3G51980, NAC019, SAP130a,
AT1G04590, AT2G28050, AT1G06050, AT5G27390, AT5G07140, AT4G14270, 2-Cys Prx B, ORTHL, AT5G18800, NF-YB11, AT3G47630, FLA13, AT3G15670, AT3G56120, AT1G69070, SYN1, YLS8, AT5G24640, HIT3, AT1G51550, AT4G14000, AT1G14300, AT4G14820, ADR1-L2, AT2G42450,
AT1G24040, AT1G08400, AT3G48800, AT3G19630, AT1G77940, AT2G22530, PPT1, AT3G17430, AT4G18460, AT2G27330, AT3G58610, AT3G29305, AT4G17085, AT1G32530, GRP23, AT3G04854, AT5G10695, ELO3, AT5G09540, BZIP61, HSFA3, AT3G45740, AT3G62360, AT5G24450, PIRL2,
CLE14, CNX3, TAP46, AT5G40520, AT5G57610, AT5G64400, AT3G44010, AT3G09720, AT5G52380, AT5G05965, AT1G79075, AT4G33355, ASG2, AT5G35100, ICME-LIKE2, AT1G51370, cPT4, UDG4, AT5G02570, NDPK2, AT3G08680, AT1G72100, TOC75-III, AT3G07760, EDA9,
RMA3, AT1G71350, AT5G27460, AT3G19360, AT3G18880, DHDPS1, AT5G56140, AT5G61170, AT2G33180, MED6, AT3G17620, CPK5, AT1G30475, CNGC6, AT1G02190, AT5G11850, AT2G35859, AT1G59885, AT1G71730, AT5G11490, AT5G59060, AT5G10920, HVA22H, AT1G69900, AT1G73885,
AT4G04925, CDF1, AT2G40760, AT5G41270, SOX, FHY1, APG10, AT1G49650, THY-2, AT3G54750, AT2G21700, AT5G41265, ISPF, AT2G31610, AT1G31790, AT5G44345, AT1G03687, AT4G40050, AT1G30890, PNM1, AT2G41830, AT3G61160, AT1G48280, AT2G19630, AT3G13275,
LSF1, AT3G22660, AT5G61880, AT5G33280, AT2G17630, AT1G49610, AT4G33060, AT5G58330, EXO84B, AT1G16650, AT5G41774, LSMT-L, AT2G21090, AT1G53325, PEX1, ATXR2, AT1G28940, AT4G26555, AT3G26580, AT5G42950, AT1G72030, AT1G14060, AT5G65615, AT5G56940, AT5G02870,
AT4G19970, AT5G62950, AT1G29680, AT5G40530, AT3G24506, AT4G05460, MGT7, HEN2, AT1G02870, AT5G64730, SAR3, AT4G16510, AT2G44820, AT2G39805, AT3G52960, AT2G47115, CFM2, maMYB, AT5G58020, LBD11, AT3G07530, MAP18, AT5G63290, ATKRS-1, AT4G19130,
AT3G61100, AT3G48490, AT4G35530, AT1G08410, AT4G35850, AT5G10650, AT3G12290, AT1G73940, OCT3, AT2G44770, AIRP2, FER3, AT4G25290, AT3G23940, AT3G13277, AT5G21378, AT4G36808, AT4G26480, AT2G01920, AT2G23321, AT3G45770, AT5G48835, AT1G31840, LCV1, AT4G31880,
AT3G49910, AT3G09630, CYCP1;1, AT3G29300, AT3G24190, AT3G58600, AT4G16915, XXT5, SOS5, PEX19-2, MSRA5
